MapMan bin: Protein biosynthesis > ribosome biogenesis > large ribosomal subunit (LSU) > LSU proteome > component RPL37a
Species: Medicago truncatula
Database: MapMan bin assignment (PLAZA 5.0)
Identifier: 17.1.2.1.40
Parent bin: Protein biosynthesis > ribosome biogenesis > large ribosomal subunit (LSU) > LSU proteome

Genes assigned to this bin (4):
Medtr0199s0040, Medtr4g099160, Medtr4g103340, Medtr8g007485
